MapMan bin: RNA processing > mRNA silencing > miRNA pathway > miRNA nuclear export factor (HASTY)
Species: Malus domestica
Database: MapMan bin assignment (PLAZA 5.0)
Identifier: 16.9.2.5
Parent bin: RNA processing > mRNA silencing > miRNA pathway

Genes assigned to this bin (2):
- MD04G1216400
- MD12G1232900
